Malonyl-CoA biosynthesis in Marinirhabdus gelatinilytica

Class: Lipid metabolism. Proteins placed by automatic annotation (unreviewed entries).

Sub-pathway: malonyl-CoA from acetyl-CoA
Step 1 of 1: biotin carboxylase (EC 6.3.4.14). Genes: C8D94_101319 (A0A370QJ95)
  N(6)-biotinyl-L-lysyl-[protein] + hydrogencarbonate + ATP = N(6)-carboxybiotinyl-L-lysyl-[protein] + ADP + phosphate + H(+) [RHEA:13501]
Step 1 of 1: acetyl-CoA carboxytransferase (EC 2.1.3.15). Genes: accD (C8D94_10533, A0A370Q799), accA (C8D94_104230, A0A370Q918)
  N(6)-carboxybiotinyl-L-lysyl-[protein] + acetyl-CoA = N(6)-biotinyl-L-lysyl-[protein] + malonyl-CoA [RHEA:54728]
